A KEGG organism pathway
Organism: Neomoorella thermoacetica DSM 2955 (Prokaryotes > Bacteria > Clostridia > Neomoorella)
Derived from the reference map by orthology, which does not show that the pathway is active here.

Reactions
* NADP+ => NADPH. 6-Phospho-D-gluconate + NADP+ <=> D-Ribulose 5-phosphate + CO2 + NADPH + H+ (R01528, EC 1.1.1.44). Catalysed by 6-phosphogluconate dehydrogenase: gntZ (MOTHA_c13500).
* NADP+ => NADPH. beta-D-Glucose 6-phosphate + NADP+ <=> D-Glucono-1,5-lactone 6-phosphate + NADPH + H+ (R02736, EC 1.1.1.363, 1.1.1.49). Catalysed by glucose-6-phosphate 1-dehydrogenase: zwf (MOTHA_c24450).
* Putrescine => Spermidine. S-Adenosylmethioninamine + Putrescine <=> 5'-Methylthioadenosine + Spermidine (R01920, EC 2.5.1.16). Catalysed by spermidine synthase: speE (MOTHA_c19240).
* Cadaverine => Aminopropylcadaverine. S-Adenosylmethioninamine + Cadaverine <=> 5'-Methylthioadenosine + Aminopropylcadaverine (R08359, EC 2.5.1.16). Catalysed by spermidine synthase: speE.

This pathway is Glutathione metabolism - Neomoorella thermoacetica DSM 2955.
KEGG pathway mthz00480
Class: Metabolism > Metabolism of other amino acids
